Glycolysis/gluconeogenesis in Lactococcus garvieae TB25
Subsystem of AGORA2 Lactococcus garvieae TB25, a genome-scale metabolic model of Lactococcus garvieae TB25, version 2.01. It holds 31 reactions and 68 genes.
Reactions are grouped by the subsystem they have in other AGORA2 strains.

reaction | equation | compartment | EC | gene rule | PMID
6-phospho-beta-glucosidase | H2O + Salicin 6-phosphate => 2-(Hydroxymethyl)phenol + D-Glucose 6-phosphate | cytoplasm | 3.2.1.86 | WP_019335837.1 or WP_019335367.1 or KS7_RS0101665 or WP_019335366.1 or KS7_RS0108760 or WP_019292038.1 or WP_019293903.1 or KS7_RS0108755 or WP_019291332.1 or KS7_RS0101660 or WP_019335661.1 or WP_019335790.1 or KS7_RS0105415 or KS7_RS0105050 | -
alpha-D-Glucose 6-phosphate ketol-isomerase | D-Glucose 6-phosphate <=> beta-D-glucose 6-phosphate | cytoplasm | 5.3.1.9 | KS7_RS0106315 or WP_019335769.1 | -
beta-D-Glucose 6-phosphate ketol-isomerase | beta-D-glucose 6-phosphate <=> D-Fructose 6-phosphate | cytoplasm | 5.3.1.9 | WP_019335769.1 or KS7_RS0106315 | -
Phosphofructokinase | ATP + D-Fructose 6-phosphate => ADP + D-Fructose 1,6-bisphosphate + H+ | cytoplasm | 2.7.1.11 | 1091040.5.136_22.peg | -
Fructose-Bisphosphate Aldolase | D-Fructose 1,6-bisphosphate <=> Dihydroxyacetone phosphate + Glyceraldehyde 3-phosphate | cytoplasm | 4.1.2.13 | 1091040.5.327_5.peg | -
Triose-Phosphate Isomerase | Dihydroxyacetone phosphate <=> Glyceraldehyde 3-phosphate | cytoplasm | 5.3.1.1 | 1091040.5.169_45.peg | -
Glyceraldehyde-3-Phosphate Dehydrogenase | Glyceraldehyde 3-phosphate + NAD+ + phosphate <=> 3-Phospho-D-glyceroyl phosphate + H+ + NADH | cytoplasm | 1.2.1.12, 1.2.1.59 | 1091040.5.1139_11.peg | -
Phosphoglycerate Kinase | 3-Phospho-D-glycerate + ATP <=> 3-Phospho-D-glyceroyl phosphate + ADP | cytoplasm | 2.7.2.3 | 1091040.5.1898_30.peg | -
Fructose-Bisphosphatase | D-Fructose 1,6-bisphosphate + H2O => D-Fructose 6-phosphate + phosphate | cytoplasm | 3.1.3.11 | 1091040.5.854_9.peg | -
Glucose-6-Phosphate Isomerase | D-Glucose 6-phosphate <=> D-Fructose 6-phosphate | cytoplasm | 5.3.1.9 | 1091040.5.1199_27.peg | -
phosphoglucomutase | beta D-Glucose 1-phosphate <=> beta-D-glucose 6-phosphate | cytoplasm | 5.4.2.2 | KS7_RS0108650 or WP_019292892.1 or WP_019335687.1 or KS7_RS0105270 or KS7_RS0105270 or WP_019335687.1 or WP_019292892.1 or KS7_RS0108650 | -
Phosphoglucomutase | D-Glucose 1-phosphate <=> D-Glucose 6-phosphate | cytoplasm | 5.4.2.2, 5.4.2.5, 5.4.2.8 | KS7_RS0110460 or WP_003134178.1 or WP_019335687.1 or WP_019292892.1 or KS7_RS0108650 or KS7_RS0105270 | -
Salicin 6 phosphate glucohydrolase | H2O + Salicin 6-phosphate => 2-(Hydroxymethyl)phenol + beta-D-glucose 6-phosphate | cytoplasm | 3.2.1.86 | KS7_RS0101665 or WP_019335837.1 or WP_019335367.1 or KS7_RS0108760 or WP_019335366.1 or KS7_RS0108755 or WP_019292038.1 or WP_019293903.1 or WP_019291332.1 or KS7_RS0101660 or WP_019335661.1 or WP_019335790.1 or KS7_RS0105415 or KS7_RS0105050 or WP_019335661.1 or KS7_RS0105415 or WP_019335790.1 or KS7_RS0105050 or KS7_RS0101665 or WP_019335837.1 or WP_019335367.1 or KS7_RS0108760 or WP_019335366.1 or WP_019292038.1 or WP_019293903.1 or KS7_RS0108755 or KS7_RS0101660 or WP_019291332.1 | -
Arbutin 6-phosphate glucohydrolase | Arbutin 6-phosphate + H2O => D-Glucose 6-phosphate + Hydroquinone | cytoplasm | 3.2.1.86 | KS7_RS0105415 or WP_019335790.1 or KS7_RS0105050 or WP_019335661.1 or KS7_RS0108755 or WP_019292038.1 or WP_019293903.1 or WP_019291332.1 or KS7_RS0101660 or WP_019335837.1 or WP_019335367.1 or KS7_RS0101665 or WP_019335366.1 or KS7_RS0108760 | -
Arbutin 6-phosphate glucohydrolase | Arbutin 6-phosphate + H2O => beta-D-glucose 6-phosphate + Hydroquinone | cytoplasm | 3.2.1.86 | KS7_RS0108760 or WP_019335366.1 or KS7_RS0101665 or WP_019335367.1 or WP_019335837.1 or WP_019291332.1 or KS7_RS0101660 or KS7_RS0108755 or WP_019292038.1 or WP_019293903.1 or WP_019335661.1 or KS7_RS0105050 or WP_019335790.1 or KS7_RS0105415 or KS7_RS0101665 or WP_019335837.1 or WP_019335367.1 or KS7_RS0108760 or WP_019335366.1 or WP_019292038.1 or KS7_RS0108755 or WP_019293903.1 or WP_019291332.1 or KS7_RS0101660 or WP_019335661.1 or WP_019335790.1 or KS7_RS0105415 or KS7_RS0105050 | -
alpha-D-Hexose 1-phosphate 1,6-phosphomutase | alpha-D-Hexose 1-phosphate <=> alpha-D-Hexose 6-phosphate | cytoplasm | - | KS7_RS0105270 or KS7_RS0108650 or WP_019292892.1 or WP_019335687.1 | -
alcohol dehydrogenase (ethanol) | Ethanol + NAD+ <=> Acetaldehyde + H+ + NADH | cytoplasm | 1.1.1.1, 1.1.1.71 | KS7_RS0106755 or KS7_RS0106335 or KS7_RS0107395 or WP_034999378.1 or WP_029343534.1 or KS7_RS0106335 or KS7_RS0106755 or KS7_RS0107395 or WP_029343534.1 or WP_034999378.1 | -
6-phospho-beta-glucosidase | 6-Phospho-beta-D-glucosyl-(1,4)-D-glucose + H2O => D-Glucose 6-phosphate + D-glucose | cytoplasm | 3.2.1.86 | KS7_RS0101660 or WP_019291332.1 or WP_019292038.1 or KS7_RS0108755 or WP_019293903.1 or WP_019335366.1 or KS7_RS0108760 or WP_019335837.1 or WP_019335367.1 or KS7_RS0101665 or KS7_RS0105050 or WP_019335790.1 or KS7_RS0105415 or WP_019335661.1 or WP_019335661.1 or KS7_RS0105415 or WP_019335790.1 or KS7_RS0105050 or WP_019335367.1 or WP_019335837.1 or KS7_RS0101665 or WP_019335366.1 or KS7_RS0108760 or WP_019292038.1 or WP_019293903.1 or KS7_RS0108755 or WP_019291332.1 or KS7_RS0101660 | -
aldose 1-epimerase (glucose), reversible | beta D-glucose <=> D-glucose | cytoplasm | 5.1.3.3 | WP_019335766.1 or KS7_RS0101900 | -
Hexokinase (D-Glucose:ATP) | ATP + D-glucose => ADP + D-Glucose 6-phosphate + H+ | cytoplasm | 2.7.1.1, 2.7.1.2 | WP_019292244.1 or KS7_RS0102075 | -
Enolase | D-Glycerate 2-phosphate <=> H2O + Phosphoenolpyruvate | cytoplasm | 4.2.1.11 | 1091040.5.874_3.peg | -
Pyruvate Kinase | ADP + H+ + Phosphoenolpyruvate => ATP + Pyruvate | cytoplasm | 2.7.1.40 | 1091040.5.137_36.peg | -
L-Lactate Dehydrogenase | L-lactate + NAD+ <=> H+ + NADH + Pyruvate | cytoplasm | 1.1.1.27 | WP_019335991.1 or I6G86_RS08485 or KS7_RS0100740 or KS7_RS0105720 or KS7_RS0109415 or KS7_RS0100740 or KS7_RS0105720 or KS7_RS0109415 or WP_019335991.1 or I6G86_RS08485 | -
Pyruvate,phosphate dikinase. | ATP + phosphate + Pyruvate => AMP + H+ + Phosphoenolpyruvate + Diphosphate | cytoplasm | 2.7.9.1 | WP_019335896.1 or KS7_RS0107855 | -
fructose-1-phosphate kinase | ATP + D-Fructose 1-phosphate => ADP + D-Fructose 1,6-bisphosphate + H+ | cytoplasm | 2.7.1.56 | ((WP_019292080.1 or KS7_RS0105670 or KS7_RS0104375 or WP_019335606.1) and (WP_019335631.1 or WP_019291594.1 or KS7_RS0104355 or KS7_RS0104590)) or WP_019292214.1 or KS7_RS0101895 | -
ATPD-glucose 6-phosphotransferase | ATP + beta D-glucose => ADP + beta-D-glucose 6-phosphate + H+ | cytoplasm | 2.7.1.1 | WP_019292244.1 or KS7_RS0102075 | -
pyruvate dehydrogenase (dihydrolipoamide) reversible | S-Acetyldihydrolipoamide + CoA <=> Acetyl-CoA + dihydrolipoamide | cytoplasm | 2.3.1.12 | KS7_RS0110255 | -
pyruvate dehydrogenase (dihydrolipoamide dehydrogenase) | dihydrolipoamide + NAD+ => H+ + lipoamide + NADH | cytoplasm | 1.8.1.4 | WP_019291685.1 or WP_019335308.1 or KS7_RS0110260 or KS7_RS0107490 or KS7_RS0100495 | -
3-Phospho-D-erythronate hydro-lyase | 3-Phospho-D-erythronate <=> H2O + Phosphoenol-4-deoxy-3-tetrulosonate | cytoplasm | - | WP_019335437.1 or KS7_RS0102585 | -
Phosphofructokinase | ATP + D-Tagatose 6-phosphate => ADP + H+ + D-Tagatose 1,6-biphosphate | cytoplasm | 2.7.1.11 | ((KS7_RS0104590 or KS7_RS0104355 or WP_019335631.1 or WP_019291594.1) and (WP_019292080.1 or WP_019335606.1 or KS7_RS0104375 or KS7_RS0105670)) or KS7_RS0100730 or KS7_RS0101600 or KS7_RS0101895 or WP_019292214.1 | -
Phosphoglycerate Mutase | D-Glycerate 2-phosphate <=> 3-Phospho-D-glycerate | cytoplasm | 5.4.2.1, 5.4.2.11, 5.4.2.12 | 1091040.5.1738_33.peg | -